D-sorbitol degradation I

Organism: Zea mays Oh7B
Source: MaizeGDB_E2P2_Oh7B E2P2 pathway table (computationally predicted pathway/genome database)

Identifier: PWY-4101
Synonyms: sorbitol utilization
Pathway class: Alditol Degradation
Evidence in the reference record: computational

Summary (from the reference record of this pathway):
General information: Sorbitol is a hexitol, one of several acyclic polyols or sugar alcohols found in higher plants. In Rosaceae plants, sorbitol is the main photoassimilate produced in the leaves from which it is translocated to sink tissues. Sorbitol synthesis shares a common hexose phosphate pool with sucrose synthesis, and it was recently shown in apple that synthesis pathways are not independent from one another as sucrose-phosphate synthase was shown to be inhibited by D-sorbitol 6-phosphate, an intermediate in sorbitol biosynthesis. The translocated sorbitol is 'unloaded' in fruit tissues and eventually converted to fructose via a NAD+-dependent sorbitol dehydrogenase which is a key enzyme for the metabolic utilization of sorbitol and plays an important role in supplying carbon during fruit development of those plants which use sorbitol as the main product of photosynthesis.

Steps:
1. D-sorbitol + NAD+ => keto-D-fructose + NADH + H+ (EC 1.1.1.14; RXN-7644)
   enzyme: L-iditol 2-dehydrogenase, encoded by Zm00038ab038630
2. keto-D-fructose => β-D-fructofuranose (RXN-14515; spontaneous)
3. β-D-fructofuranose + ATP => H+ + β-D-fructofuranose 6-phosphate + ADP (EC 2.7.1.4; FRUCTOKINASE-RXN)
   enzyme: fructokinase, encoded by Zm00038ab051500, Zm00038ab147630, Zm00038ab150440, Zm00038ab242970, Zm00038ab265910, Zm00038ab374070, Zm00038ab387940

Genes (8): Zm00038ab038630, Zm00038ab051500, Zm00038ab147630, Zm00038ab150440, Zm00038ab242970, Zm00038ab265910, Zm00038ab374070, Zm00038ab387940
